Organism: Candidatus Nitrosacidicoccus tergens. Proteins placed by automatic annotation (unreviewed entries).

Member: glycine hydroxymethyltransferase (EC 2.1.2.1). Genes: glyA (NSCAC_0423, A0A7G1Q834)
  (6R)-5,10-methylene-5,6,7,8-tetrahydrofolate + glycine + H2O = (6S)-5,6,7,8-tetrahydrofolate + L-serine [RHEA:15481]
Member: methylenetetrahydrofolate reductase (NADH) (EC 1.5.1.54); methylenetetrahydrofolate reductase [NAD(P)H] (EC 1.5.1.20). Genes: metF (NSCAC_1530, A0A7G1QBE8)
  (6S)-5-methyl-5,6,7,8-tetrahydrofolate + NAD(+) = (6R)-5,10-methylene-5,6,7,8-tetrahydrofolate + NADH + H(+) [RHEA:19821]
Member: methenyltetrahydrofolate cyclohydrolase (EC 3.5.4.9); methylenetetrahydrofolate dehydrogenase (NADP(+)) (EC 1.5.1.5). Genes: folD (NSCAC_0540, A0A7G1Q980)
  (6R)-5,10-methenyltetrahydrofolate + H2O = (6R)-10-formyltetrahydrofolate + H(+) [RHEA:23700]
  (6R)-5,10-methylene-5,6,7,8-tetrahydrofolate + NADP(+) = (6R)-5,10-methenyltetrahydrofolate + NADPH [RHEA:22812]

Pathway: tetrahydrofolate interconversion (one-carbon metabolism) in Candidatus Nitrosacidicoccus tergens.
